L-serine biosynthesis in Nocardia alba

Class: Amino-acid biosynthesis. Proteins placed by automatic annotation (unreviewed entries).

Sub-pathway: L-serine from 3-phospho-D-glycerate
Step 1 of 3: phosphoglycerate dehydrogenase (EC 1.1.1.95); 2-oxoglutarate reductase (EC 1.1.1.399). Genes: DFR71_0249 (A0A4R1FZL6)
  (2R)-3-phosphoglycerate + NAD(+) = 3-phosphooxypyruvate + NADH + H(+) [RHEA:12641]
  (R)-2-hydroxyglutarate + NAD(+) = 2-oxoglutarate + NADH + H(+) [RHEA:49612]
Step 2 of 3: phosphoserine transaminase (EC 2.6.1.52). Genes: serC (DFR71_4808, A0A4R1FSP8)
  O-phospho-L-serine + 2-oxoglutarate = 3-phosphooxypyruvate + L-glutamate [RHEA:14329]
  4-(phosphooxy)-L-threonine + 2-oxoglutarate = (R)-3-hydroxy-2-oxo-4-phosphooxybutanoate + L-glutamate [RHEA:16573]
Step 3 of 3: phosphoserine phosphatase (EC 3.1.3.3). Genes: DFR71_0354 (A0A4R1FZZ8)
  O-phospho-L-serine + H2O = L-serine + phosphate [RHEA:21208]
  O-phospho-D-serine + H2O = D-serine + phosphate [RHEA:24873]
